Pathway: Integrated stress response (ISR) signaling pathway - Pseudomonas poae
KEGG pathway ppz04156
Organism: Pseudomonas poae (Prokaryotes > Bacteria > other Gammaproteobacteria > Pseudomonas)
Derived from the reference map by orthology, which does not show that the pathway is active here.
Class: Cellular Processes > Cell growth and death

Genes
- H045_05365: heat shock protein 90 [K04079]
- H045_t24077: tRNA-Met [K14230]
- H045_t24161: tRNA-Met [K14230]
- H045_t24163: tRNA-Met [K14230]
- H045_t24171: tRNA-Met [K14230]
- H045_t24187: tRNA-Met [K14230]
- dnaK (H045_16900): molecular chaperone DnaK [K04043]
- groEL (H045_15770): chaperonin GroEL [K04077; EC 5.6.1.7]
- H045_19825: putative cation transporter-like protein [K07232; EC 4.3.2.7]
